A KEGG organism pathway
Organism: Arcanobacterium buesumense (Prokaryotes > Bacteria > Actinomycetota > Arcanobacterium)
Derived from the reference map by orthology, which does not show that the pathway is active here.

Reaction sequence 1:
1. D-Galactose <=> alpha-D-Galactose (R10619, EC 5.1.3.3). Catalysed by aldose 1-epimerase: HC352_04870.
2. alpha-D-Galactose => alpha-D-Galactose 1-phosphate. ATP + alpha-D-Galactose <=> ADP + alpha-D-Galactose 1-phosphate (R01092, EC 2.7.1.6). Catalysed by galactokinase: galK (HC352_06015).
3. alpha-D-Galactose 1-phosphate + UDP-glucose <=> UDP-alpha-D-galactose + D-Glucose 1-phosphate. UDP-glucose + alpha-D-Galactose 1-phosphate <=> D-Glucose 1-phosphate + UDP-alpha-D-galactose (R00955, EC 2.7.7.12). Catalysed by UDPglucose--hexose-1-phosphate uridylyltransferase: HC352_06025.
4. UDP-alpha-D-galactose <=> UDP-glucose. UDP-glucose <=> UDP-alpha-D-galactose (R00291, EC 5.1.3.2). Catalysed by UDP-glucose 4-epimerase: galE (HC352_06020).

Further reactions:
D-Tagatose 6-phosphate <=> D-Tagatose 1,6-bisphosphate. D-Tagatose 6-phosphate + ATP <=> D-Tagatose 1,6-bisphosphate + ADP (R03236, EC 2.7.1.11). Catalysed by 6-phosphofructokinase 1: HC352_06650.
D-Tagatose 6-phosphate <=> D-Tagatose 1,6-bisphosphate. CTP + D-Tagatose 6-phosphate <=> CDP + D-Tagatose 1,6-bisphosphate (R03237, EC 2.7.1.11). Catalysed by 6-phosphofructokinase 1: HC352_06650.
D-Tagatose 6-phosphate <=> D-Tagatose 1,6-bisphosphate. UTP + D-Tagatose 6-phosphate <=> UDP + D-Tagatose 1,6-bisphosphate (R03238, EC 2.7.1.11). Catalysed by 6-phosphofructokinase 1: HC352_06650.
D-Tagatose 6-phosphate <=> D-Tagatose 1,6-bisphosphate. ITP + D-Tagatose 6-phosphate <=> IDP + D-Tagatose 1,6-bisphosphate (R03239, EC 2.7.1.11). Catalysed by 6-phosphofructokinase 1: HC352_06650.
Lactose => alpha-D-Glucose + D-Galactose. Lactose + H2O <=> alpha-D-Glucose + D-Galactose (R01678, EC 3.2.1.23). Catalysed by beta-galactosidase: HC352_00955; evolved beta-galactosidase subunit alpha: ebgA (HC352_06060); evolved beta-galactosidase subunit beta: HC352_06055.
alpha-D-Glucose <=> alpha-D-Glucose 6-phosphate. ATP + alpha-D-Glucose <=> ADP + alpha-D-Glucose 6-phosphate (R01786, EC 2.7.1.2). Catalysed by glucokinase: HC352_00305, HC352_01600.
Galactan => D-Galactose. Galactan + H2O <=> D-Galactose + Galactan (R01105, EC 3.2.1.23). Catalysed by beta-galactosidase: HC352_00955.
alpha-D-Galactosyl-(1->3)-1D-myo-inositol <=> D-Galactose + myo-Inositol. alpha-D-Galactosyl-(1->3)-1D-myo-inositol + H2O <=> myo-Inositol + D-Galactose (R01194, EC 3.2.1.22). Catalysed by alpha-galactosidase: HC352_02695.
Raffinose => Sucrose. Raffinose + H2O <=> D-Galactose + Sucrose (R01103, EC 3.2.1.22). Catalysed by alpha-galactosidase: HC352_02695.
Sucrose => D-Glucose + D-Fructose. Sucrose + H2O <=> D-Fructose + D-Glucose (R00801, EC 3.2.1.20). Catalysed by alpha-glucosidase: HC352_01840.
Melibiose => D-Galactose + D-Glucose. Melibiose + H2O <=> D-Galactose + D-Glucose (R01101, EC 3.2.1.22). Catalysed by alpha-galactosidase: HC352_02695.
Stachyose => D-Galactose + Raffinose. Stachyose + H2O <=> Raffinose + D-Galactose (R03634, EC 3.2.1.22). Catalysed by alpha-galactosidase: HC352_02695.
D-Gal alpha 1->6D-Gal alpha 1->6D-Glucose => Melibiose + D-Galactose. D-Gal alpha 1->6D-Gal alpha 1->6D-Glucose + H2O <=> D-Galactose + Melibiose (R05549, EC 3.2.1.22). Catalysed by alpha-galactosidase: HC352_02695.
D-Glucose 1-phosphate <=> alpha-D-Glucose 6-phosphate (R00959, EC 5.4.2.2). Catalysed by phosphoglucomutase: HC352_00650.
3-beta-D-Galactosyl-sn-glycerol <=> Glycerol + D-Galactose. 3-beta-D-Galactosyl-sn-glycerol + H2O <=> D-Galactose + Glycerol (R01104, EC 3.2.1.22). Catalysed by alpha-galactosidase: HC352_02695.
Epimelibiose <=> D-Mannose + D-Galactose. Epimelibiose + H2O <=> D-Mannose + D-Galactose (R01329, EC 3.2.1.22). Catalysed by alpha-galactosidase: HC352_02695.
Melibiitol <=> D-Sorbitol + D-Galactose. Melibiitol + H2O <=> D-Sorbitol + D-Galactose (R02926, EC 3.2.1.22). Catalysed by alpha-galactosidase: HC352_02695.

This pathway is Galactose metabolism - Arcanobacterium buesumense.
KEGG pathway arca00052
Class: Metabolism > Carbohydrate metabolism

Modules complete in this genome:
Galactose degradation, Leloir pathway, galactose => alpha-D-glucose-1P (M00632)
UDP-Gal biosynthesis, Gal => UDP-Gal (M00554)
